Pathway: Purine metabolism - Parerythrobacter aurantius
KEGG pathway paui00230
Organism: Parerythrobacter aurantius (Prokaryotes > Bacteria > Alphaproteobacteria > Parerythrobacter)
Genes are placed on KEGG's reference pathway by orthology. The organism may not use every step.
Only part of this genome's gene assignments is listed here.
Class: Metabolism > Nucleotide metabolism

De novo purine biosynthesis, PRPP + glutamine => IMP (module M00048, complete in this genome):
1) 5-Phospho-alpha-D-ribose 1-diphosphate + L-Glutamine => 5-Phosphoribosylamine. 5-Phosphoribosylamine + Diphosphate + L-Glutamate <=> L-Glutamine + 5-Phospho-alpha-D-ribose 1-diphosphate + H2O (R01072, EC 2.4.2.14). Catalysed by amidophosphoribosyltransferase: purF (WAB17_11205).
2) 5-Phosphoribosylamine => 5'-Phosphoribosylglycinamide. ATP + 5-Phosphoribosylamine + Glycine <=> ADP + Orthophosphate + 5'-Phosphoribosylglycinamide (R04144, EC 6.3.4.13). Catalysed by phosphoribosylamine---glycine ligase: purD (WAB17_05815).
3) 5'-Phosphoribosylglycinamide => 5'-Phosphoribosyl-N-formylglycinamide. 10-Formyltetrahydrofolate + 5'-Phosphoribosylglycinamide <=> Tetrahydrofolate + 5'-Phosphoribosyl-N-formylglycinamide (R04325, EC 2.1.2.2). Catalysed by phosphoribosylglycinamide formyltransferase 1: purN (WAB17_09405).
4) 5'-Phosphoribosyl-N-formylglycinamide => 2-(Formamido)-N1-(5'-phosphoribosyl)acetamidine. ATP + 5'-Phosphoribosyl-N-formylglycinamide + L-Glutamine + H2O <=> ADP + Orthophosphate + 2-(Formamido)-N1-(5'-phosphoribosyl)acetamidine + L-Glutamate (R04463, EC 6.3.5.3). Catalysed by phosphoribosylformylglycinamidine synthase subunit PurS: purS (WAB17_01035); phosphoribosylformylglycinamidine synthase subunit PurQ / glutaminase: purQ (WAB17_01040); phosphoribosylformylglycinamidine synthase subunit PurL: purL (WAB17_12670).
5) 2-(Formamido)-N1-(5'-phosphoribosyl)acetamidine => Aminoimidazole ribotide. ATP + 2-(Formamido)-N1-(5'-phosphoribosyl)acetamidine <=> ADP + Orthophosphate + Aminoimidazole ribotide (R04208, EC 6.3.3.1). Catalysed by phosphoribosylformylglycinamidine cyclo-ligase: purM (WAB17_09410).
6) Aminoimidazole ribotide => 5-Carboxyamino-1-(5-phospho-D-ribosyl)imidazole. Reaction R07404.
7) 5-Carboxyamino-1-(5-phospho-D-ribosyl)imidazole <=> 1-(5-Phospho-D-ribosyl)-5-amino-4-imidazolecarboxylate. Reaction R07405.
8) 1-(5-Phospho-D-ribosyl)-5-amino-4-imidazolecarboxylate <=> 1-(5'-Phosphoribosyl)-5-amino-4-(N-succinocarboxamide)-imidazole. ATP + 1-(5-Phospho-D-ribosyl)-5-amino-4-imidazolecarboxylate + L-Aspartate <=> ADP + Orthophosphate + 1-(5'-Phosphoribosyl)-5-amino-4-(N-succinocarboxamide)-imidazole (R04591, EC 6.3.2.6). Catalysed by phosphoribosylaminoimidazole-succinocarboxamide synthase: purC (WAB17_01020).
9) 1-(5'-Phosphoribosyl)-5-amino-4-(N-succinocarboxamide)-imidazole <=> 1-(5'-Phosphoribosyl)-5-amino-4-imidazolecarboxamide. 1-(5'-Phosphoribosyl)-5-amino-4-(N-succinocarboxamide)-imidazole <=> Fumarate + 1-(5'-Phosphoribosyl)-5-amino-4-imidazolecarboxamide (R04559, EC 4.3.2.2). Catalysed by adenylosuccinate lyase: purB (WAB17_10640).
10) 1-(5'-Phosphoribosyl)-5-amino-4-imidazolecarboxamide => 1-(5'-Phosphoribosyl)-5-formamido-4-imidazolecarboxamide. 10-Formyltetrahydrofolate + 1-(5'-Phosphoribosyl)-5-amino-4-imidazolecarboxamide <=> Tetrahydrofolate + 1-(5'-Phosphoribosyl)-5-formamido-4-imidazolecarboxamide (R04560, EC 2.1.2.3). Catalysed by phosphoribosylaminoimidazolecarboxamide formyltransferase / IMP cyclohydrolase: purH (WAB17_05650).
11) 1-(5'-Phosphoribosyl)-5-formamido-4-imidazolecarboxamide <=> IMP. IMP + H2O <=> 1-(5'-Phosphoribosyl)-5-formamido-4-imidazolecarboxamide (R01127, EC 3.5.4.10). Catalysed by phosphoribosylaminoimidazolecarboxamide formyltransferase / IMP cyclohydrolase: purH.

Guanine ribonucleotide biosynthesis, IMP => GDP,GTP (module M00050, complete in this genome):
1) IMP => Xanthosine 5'-phosphate. IMP + NAD+ + H2O <=> Xanthosine 5'-phosphate + NADH + H+ (R01130, EC 1.1.1.205). Catalysed by IMP dehydrogenase: guaB (WAB17_11125).
2) Xanthosine 5'-phosphate => GMP. ATP + Xanthosine 5'-phosphate + Ammonia <=> AMP + Diphosphate + GMP (R01230, EC 6.3.5.2). Catalysed by GMP synthase (glutamine-hydrolysing): guaA (WAB17_07410). Alternatively: ATP + Xanthosine 5'-phosphate + L-Glutamine + H2O <=> AMP + Diphosphate + GMP + L-Glutamate (R01231, EC 6.3.5.2). Catalysed by GMP synthase (glutamine-hydrolysing): guaA.
3) GMP <=> GDP. ATP + GMP <=> ADP + GDP (R00332, EC 2.7.4.8). Catalysed by guanylate kinase: gmk (WAB17_08740).
4) GDP <=> GTP. ATP + GDP <=> ADP + GTP (R00330, EC 2.7.4.6). Catalysed by nucleoside-diphosphate kinase: ndk (WAB17_09395).

Adenine ribonucleotide biosynthesis, IMP => ADP,ATP (module M00049, complete in this genome):
1) IMP => N6-(1,2-Dicarboxyethyl)-AMP. Reaction R01135.
2) N6-(1,2-Dicarboxyethyl)-AMP => AMP. N6-(1,2-Dicarboxyethyl)-AMP <=> Fumarate + AMP (R01083, EC 4.3.2.2). Catalysed by adenylosuccinate lyase: purB.
3) AMP <=> ADP. Reaction R00127 or R00333.
4) ADP <=> ATP. ATP + NDP <=> ADP + Nucleoside triphosphate (R00331, EC 2.7.4.6). Catalysed by nucleoside-diphosphate kinase: ndk.

Further reactions:
IMP => Inosine. IMP + H2O <=> Inosine + Orthophosphate (R01126, EC 3.1.3.5). Catalysed by 5'/3'-nucleotidase: surE (WAB17_02460).
AMP => Adenosine. AMP + H2O <=> Adenosine + Orthophosphate (R00183, EC 3.1.3.5). Catalysed by 5'/3'-nucleotidase: surE.
GMP => Guanosine. GMP + H2O <=> Guanosine + Orthophosphate (R01227, EC 3.1.3.5). Catalysed by 5'/3'-nucleotidase: surE.
dADP <=> dATP. ATP + dADP <=> ADP + dATP (R01137, EC 2.7.4.6). Catalysed by nucleoside-diphosphate kinase: ndk.
dAMP <=> Deoxyadenosine. dAMP + H2O <=> Deoxyadenosine + Orthophosphate (R02088, EC 3.1.3.5). Catalysed by 5'/3'-nucleotidase: surE.
Xanthosine 5'-phosphate => Xanthosine. Xanthosine 5'-phosphate + H2O <=> Xanthosine + Orthophosphate (R02719, EC 3.1.3.5). Catalysed by 5'/3'-nucleotidase: surE.
ATP => AMP. ATP + H2O <=> AMP + Diphosphate (R00087, EC 3.6.1.9). Catalysed by nucleoside triphosphate diphosphatase: mazG (WAB17_11925).
dGDP <=> dGTP. ATP + dGDP <=> ADP + dGTP (R01857, EC 2.7.4.6). Catalysed by nucleoside-diphosphate kinase: ndk.
dGTP => dGMP. dGTP + H2O <=> dGMP + Diphosphate (R01855, EC 3.6.1.-). Catalysed by XTP/dITP diphosphohydrolase: rdgB (WAB17_12140).
dGMP <=> Deoxyguanosine. dGMP + H2O <=> Deoxyguanosine + Orthophosphate (R01968, EC 3.1.3.5). Catalysed by 5'/3'-nucleotidase: surE.
dGMP <=> dGDP. ATP + dGMP <=> ADP + dGDP (R02090, EC 2.7.4.8). Catalysed by guanylate kinase: gmk.
N6-Succino-2-amino-2'-deoxyadenylate => dZMP. N6-Succino-2-amino-2'-deoxyadenylate <=> dZMP + Fumarate (R12851, EC 4.3.2.2). Catalysed by adenylosuccinate lyase: purB.
dZMP => dZDP. dZMP + ATP <=> dZDP + ADP (R12852, EC 2.7.4.8). Catalysed by guanylate kinase: gmk.
dZDP => dZTP. dZDP + ATP <=> dZTP + ADP (R12853, EC 2.7.4.6). Catalysed by nucleoside-diphosphate kinase: ndk.
GTP => GMP. GTP + H2O <=> GMP + Diphosphate (R00426, EC 3.6.1.9). Catalysed by nucleoside triphosphate diphosphatase: mazG.
IDP <=> ITP. ATP + IDP <=> ADP + ITP (R00722, EC 2.7.4.6). Catalysed by nucleoside-diphosphate kinase: ndk.
ITP => IMP. ITP + H2O <=> IMP + Diphosphate (R00720, EC 3.6.1.66). Catalysed by XTP/dITP diphosphohydrolase: rdgB; nucleoside triphosphate diphosphatase: mazG.
ADP-ribose => D-Ribose 5-phosphate. ADP-ribose + H2O <=> AMP + D-Ribose 5-phosphate (R01054, EC 3.6.1.13, 3.6.1.-). Catalysed by ADP-ribose diphosphatase: WAB17_09295.
XTP => Xanthosine 5'-phosphate. XTP + H2O <=> Xanthosine 5'-phosphate + Diphosphate (R02720, EC 3.6.1.66). Catalysed by XTP/dITP diphosphohydrolase: rdgB.
dIDP <=> dITP. ATP + dIDP <=> ADP + dITP (R03530, EC 2.7.4.6). Catalysed by nucleoside-diphosphate kinase: ndk.
dITP => 2'-Deoxyinosine 5'-phosphate. dITP + H2O <=> 2'-Deoxyinosine 5'-phosphate + Diphosphate (R03531, EC 3.6.1.66). Catalysed by XTP/dITP diphosphohydrolase: rdgB.
3'-AMP => Adenosine. 3'-AMP + H2O <=> Adenosine + Orthophosphate (R01562, EC 3.1.3.6). Catalysed by 5'/3'-nucleotidase: surE.
Guanosine 3'-phosphate => Guanosine. Guanosine 3'-phosphate + H2O <=> Guanosine + Orthophosphate (R02148, EC 3.1.3.6). Catalysed by 5'/3'-nucleotidase: surE.
Sulfate => Adenylyl sulfate. ATP + Sulfate <=> Diphosphate + Adenylyl sulfate (R00529, EC 2.7.7.4). Catalysed by bifunctional enzyme CysN/CysC: cysN (WAB17_06780); sulfate adenylyltransferase subunit 2: cysD (WAB17_06785).
Adenylyl sulfate => 3'-Phosphoadenylyl sulfate. ATP + Adenylyl sulfate <=> ADP + 3'-Phosphoadenylyl sulfate (R00509, EC 2.7.1.25). Catalysed by bifunctional enzyme CysN/CysC: cysN.

Modules complete in this genome:
De novo purine biosynthesis, PRPP + glutamine => IMP (M00048)
Adenine ribonucleotide biosynthesis, IMP => ADP,ATP (M00049)
Guanine ribonucleotide biosynthesis, IMP => GDP,GTP (M00050)
